Organism: Actinidia chinensis
Source: MapMan bin assignment (PLAZA 5.0)

Genes assigned to this bin (2):
- Actinidia22230
- Actinidia27277

MapMan bin: Protein translocation > mitochondrion > inner mitochondrion membrane TIM22 insertion system > component Tim13
Identifier: 23.2.4.5
Parent bin: Protein translocation > mitochondrion > inner mitochondrion membrane TIM22 insertion system
